Organism: Neolamprologus brichardi. Proteins placed by automatic annotation (unreviewed entries).

Member: trimethyllysine dioxygenase (EC 1.14.11.8). Genes: ENSNBRG00000013003.1 (A0A3Q4H9N3)
  N(6),N(6),N(6)-trimethyl-L-lysine + 2-oxoglutarate + O2 = (3S)-3-hydroxy-N(6),N(6),N(6)-trimethyl-L-lysine + succinate + CO2 [RHEA:14181]
Member: gamma-butyrobetaine dioxygenase (EC 1.14.11.1). Genes: ENSNBRG00000019224.1 (A0A3Q4HNL8)
  4-(trimethylamino)butanoate + 2-oxoglutarate + O2 = carnitine + succinate + CO2 [RHEA:24028]
Other members. Genes: ENSNBRG00000019224.1 (A0A3Q4HNP3)

Pathway: carnitine biosynthesis (amine and polyamine biosynthesis) in Neolamprologus brichardi.
